Organism: Calamus simplicifolius
Source: MapMan bin assignment (PLAZA 5.0)

Genes assigned to this bin (1):
- CALSI_Maker00000509

MapMan bin: Protein biosynthesis > organelle machinery > mitochondrial ribosome > small ribosomal subunit proteome > component mtRPS18
Identifier: 17.7.1.2.16
Parent bin: Protein biosynthesis > organelle machinery > mitochondrial ribosome > small ribosomal subunit proteome
